MapMan bin: Nutrient uptake > nitrogen assimilation > nitrate uptake system > nitrate-CPK-NLP signalling network
Species: Ananas comosus
Database: MapMan bin assignment (PLAZA 5.0)
Identifier: 25.1.2.4
Parent bin: Nutrient uptake > nitrogen assimilation > nitrate uptake system
Child terms with annotated genes: Nutrient uptake > nitrogen assimilation > nitrate uptake system > nitrate-CPK-NLP signalling network > transcription factor (NLP6/7) (1)

Nutrient uptake > nitrogen assimilation > nitrate uptake system > nitrate-CPK-NLP signalling network > transcription factor (NLP6/7) (1):
- Aco005792
